L-threonine biosynthesis in Olsenella uli DSM 7084

Class: Amino-acid biosynthesis. Proteins placed by automatic annotation (unreviewed entries).

Sub-pathway: L-threonine from L-aspartate
Step 1 of 5: aspartate kinase (EC 2.7.2.4). Genes: Olsu_0763 (E1QZR2)
  L-aspartate + ATP = 4-phospho-L-aspartate + ADP [RHEA:23776]
Step 2 of 5: aspartate-semialdehyde dehydrogenase (EC 1.2.1.11). Genes: asd (Olsu_0764, E1QZR3)
  L-aspartate 4-semialdehyde + phosphate + NADP(+) = 4-phospho-L-aspartate + NADPH + H(+) [RHEA:24284]
Step 3 of 5: homoserine dehydrogenase (EC 1.1.1.3). Genes: Olsu_0762 (E1QZR1)
  L-homoserine + NAD(+) = L-aspartate 4-semialdehyde + NADH + H(+) [RHEA:15757]
  L-homoserine + NADP(+) = L-aspartate 4-semialdehyde + NADPH + H(+) [RHEA:15761]
Step 4 of 5: homoserine kinase (EC 2.7.1.39). Genes: thrB (Olsu_0760, E1QZQ9)
  L-homoserine + ATP = O-phospho-L-homoserine + ADP + H(+) [RHEA:13985]
